Organism: Brevinema andersonii. Proteins placed by automatic annotation (unreviewed entries).

Other members. Genes: SAMN02745150_00130 (A0A1I1D4G7)

Pathway: purine nucleoside salvage (purine metabolism) in Brevinema andersonii.
